Biotin biosynthesis in Phoenicibacter congonensis Marseille-P3241

Genome GCF_900169485.1 (Actinomycetota); 3 of 8 orthologous groups present.

- UbiE, Ubiquinone/menaquinone biosynthesis C-methylase UbiE/MenG (COG2226): B5449_RS00865 (WP_079535252.1, 190 aa), B5449_RS02660 (WP_157887277.1, 277 aa)
- BioB, Biotin synthase (COG0502; EC 2.8.1.6): B5449_RS02655 (WP_079535643.1, 342 aa)
  (4R,5S)-dethiobiotin + (sulfur carrier)-SH + 2 reduced [2Fe-2S]-[ferredoxin] + 2 S-adenosyl-L-methionine = (sulfur carrier)-H + biotin + 2 5'-deoxyadenosine + 2 L-methionine + 2 oxidized [2Fe-2S]-[ferredoxin]
- BirA2, Biotin-protein ligase (COG0340; EC 6.3.4.15): B5449_RS00805 (WP_079535240.1, 185 aa)
  biotin + L-lysyl-[protein] + ATP = N(6)-biotinyl-L-lysyl-[protein] + AMP + diphosphate + H(+)
Not found in this genome: CypX (COG2124), BioW (COG1424), BioF (COG0156), BioA (COG0161), BioD (COG0132)
